Pathway: Mitophagy - animal - Vollenhovia emeryi
KEGG pathway vem04137
Organism: Vollenhovia emeryi (Eukaryotes > Animals > Insects > Hymenoptera)
The steps and any description are KEGG's general ones. This genome's genes are matched to them by orthology.
Class: Cellular Processes > Transport and catabolism

## Interactions and regulation (reference wiring, genes placed by orthology)
  Key: -> activation, -| inhibition, => induced expression, =| repressed expression, --- binding, -+- dissociation, ..> indirect effect, -/- lost interaction, ... state change.
  105559120 [AMFR] -> the complex of RpL40 group (RpL40, RpS27A, 105561692 [RP-S27Ae], 105560993 [UBB_C]) + Marf group (Marf, Miro, Tom70, 105563356 [FKBP8]) (ubiquitination)
  Smurf -> the complex of RpL40 group + Marf group (ubiquitination)
  105564813 [AMBRA1] -> Pink1; HUWE1
  Pink1 -> 105562216 [BCL2L1] (phosphorylation)
  105562216 [BCL2L1] -| Pgam5
  Pgam5 -| 105566129 [FUNDC1] (dephosphorylation)
  105566129 [FUNDC1] --- Atg8a/105563297 [MAP1LC]
  HUWE1 -> the complex of RpL40 group + Marf group (ubiquitination)
  the complex of Pink1 + Tom70 + Tom20 + Tom7 -> 105564622 [SIAH1]; ari-1; Atg6
  the complex of Pink1 + Tom70 + Tom20 + Tom7 -> park (phosphorylation)
  ari-1 -> the complex of RpL40 group + Marf group (ubiquitination)
  105564622 [SIAH1] -> the complex of RpL40 group + Marf group (ubiquitination)
  park -> the complex of RpL40 group + Marf group (ubiquitination)
  park -| Marf
  Marf --- Opa1
  Mul1 -> the complex of RpL40 group + Marf group (ubiquitination)
  IKKepsilon -> ref(2)P (phosphorylation)
  ref(2)P --- Atg8a/105563297 [MAP1LC]
  Usp30 -| Marf group
  Marf group --- ref(2)P
  CkIIalpha/CkIIbeta -| 105566129 [FUNDC1] (phosphorylation)
  Src64B -| 105566129 [FUNDC1] (phosphorylation)
  BNIP3 --- Atg8a/105563297 [MAP1LC]
  Ras85D group (Ras85D, Ras64B, 105565359 [KRAS], 105565162 [MRAS]) -> sima (indirect effect)
  sima => BNIP3
  eIF2alpha -> crc
  crc => park
  bsk -> Jra (phosphorylation)
  105563356 [FKBP8] --- Atg8a/105563297 [MAP1LC]
  Mul1 --- Atg8a/105563297 [MAP1LC]
  105561163 [SAM50] --- Atg8a/105563297 [MAP1LC]
  Phb2 --- Atg8a/105563297 [MAP1LC]
  Rabex-5 -> Rab5
  the complex of Mon1 + 105559888 [CCZ1] -> Rab7
  park -> Mitf (indirect effect)
  Fis1 -> Tbc1d15-17
  Tbc1d15-17 -> Rab7

## Genes
  RpL40 (105567858): ubiquitin-60S ribosomal protein L40 [K02927]
  RpS27A (105559240): ubiquitin-40S ribosomal protein S27a [K02977]
  105561692: ubiquitin-like [K02977]
  CkIIalpha (105568261): casein kinase II subunit alpha [K03097; EC 2.7.11.1]
  CkIIbeta (105559484): casein kinase II subunit beta [K03115]
  eIF2alpha (105570456): translation initiation factor 2 subunit 1 [K03237]
  crc (105557230): cyclic AMP-dependent transcription factor ATF-4 [K04374]
  bsk (105558786): mitogen-activated protein kinase 8/9/10 (c-Jun N-terminal kinase) [K04440; EC 2.7.11.24]
  Jra (105565543): transcription factor AP-1 [K04448]
  105564622: E3 ubiquitin-protein ligase SIAH1 [K04506; EC 2.3.2.27]
  park (105565195): E3 ubiquitin-protein ligase parkin [K04556; EC 2.3.2.31]
  105562216: Bcl-2-like 1 (apoptosis regulator Bcl-X) [K04570]
  Smurf (105565638): E3 ubiquitin-protein ligase SMURF2 [K04678; EC 2.3.2.26]
  IKKepsilon (105561849): inhibitor of nuclear factor kappa-B kinase subunit epsilon [K05410; EC 2.7.11.10]
  Pink1 (105558954): serine/threonine-protein kinase PINK1, mitochondrial [K05688; EC 2.7.11.1]
  Src64B (105570150): tyrosine-protein kinase Src64B isoform X1 [K05704; EC 2.7.10.2]
  Marf (105565456): transmembrane GTPase Marf isoform X1 [K06030; EC 3.6.5.-]
  105561163: outer membrane protein insertion porin family [K07277]
  Ras85D (105558129): GTPase HRas [K07827]
  105565359: ras-like protein 1 [K07827]
  Ras64B (105563158): Ras-related protein R-Ras2 [K07830]
  105565162: Ras-related protein M-Ras [K07831]
  Miro (105569834): mitochondrial Rho GTPase 1 [K07870; EC 3.6.5.-]
  Rab5 (105564809): ras-related protein Rab-5C [K07888, K07889]
  Rab7 (105561161): ras-related protein Rab-7a [K07897; EC 3.6.5.2]
  sima (105565823): hypoxia-inducible factor 1 alpha [K08268]
  Atg6 (105567701): beclin-1-like protein isoform X1 [K08334]
  Atg8a (105558404): gamma-aminobutyric acid receptor-associated protein [K08341]
  105560993: ubiquitin B/C [K08770]
  foxo (105568396): forkhead box protein O3 [K09408]
  Mitf (105563344): microphthalmia-associated transcription factor [K09455]
  105563356: FK506-binding protein 8 [K09574; EC 5.2.1.8]
  105563297: microtubule-associated proteins 1A/1B light chain 3A-like isoform X1 [K10435]
  HUWE1 (105568347): E3 ubiquitin-protein ligase HUWE1 [K10592; EC 2.3.2.26]
  105559120: E3 ubiquitin-protein ligase AMFR [K10636; EC 2.3.2.36]
  Usp30 (105570652): ubiquitin carboxyl-terminal hydrolase 30 homolog [K11851; EC 3.4.19.12]
  ari-1 (105562218): ariadne-1 [K11968; EC 2.3.2.31]
  TER94 (105563258): transitional endoplasmic reticulum ATPase TER94 isoform X1 [K13525]
  ref(2)P (105568873): sequestosome-1 isoform X1 [K14381]
  BNIP3 (105564106): BCL2/adenovirus E1B 19 kDa protein-interacting protein 3 [K15464]
  Pgam5 (105563958): serine/threonine-protein phosphatase PGAM5 [K15637; EC 3.1.3.16]
  Mul1 (105566491): E3 ubiquitin-protein ligase MUL1 [K15688; EC 2.3.2.27]
  Opa1 (105560284): optic atrophy protein 1 [K17079; EC 3.6.5.5]
  Phb2 (105561414): prohibitin 2 [K17081]
  Tom70 (105557950): mitochondrial import receptor subunit TOM70 [K17768]
  Tom20 (105566694): mitochondrial import receptor subunit TOM20 [K17770]
  Tom7 (105560668): mitochondrial import receptor subunit TOM7 homolog [K17771]
  Atg9 (105569433): autophagy-related protein 9A [K17907]
  Fis1 (105567553): mitochondrial fission 1 protein [K17969]
  105564813: uncharacterized protein LOC105564813 isoform X1 [K17985]
  105566129: FUN14 domain-containing protein 1 [K17986]
  Rabex-5 (105569556): rab5 GDP/GTP exchange factor [K20131]
  Tbc1d15-17 (105567869): TBC1 domain family member 15 [K20168]
  Mon1 (105563397): protein SAND [K20195]
  105559888: vacuolar fusion protein CCZ1 homolog [K27045]
